Lipid IV(A) biosynthesis in Mucilaginibacter mallensis

Class: Glycolipid biosynthesis. Proteins placed by automatic annotation (unreviewed entries).

Sub-pathway: lipid IV(A) from (3R)-3-hydroxytetradecanoyl-[acyl-carrier-protein] and UDP-N-acetyl-alpha-D-glucosamine
Step 2 of 6: UDP-3-O-acyl-N-acetylglucosamine deacetylase (EC 3.5.1.108). Genes: lpxC (SAMN05216490_4519, A0A1H2C0L9)
  a UDP-3-O-[(3R)-3-hydroxyacyl]-N-acetyl-alpha-D-glucosamine + H2O = a UDP-3-O-[(3R)-3-hydroxyacyl]-alpha-D-glucosamine + acetate [RHEA:67816]
Step 6 of 6: tetraacyldisaccharide 4'-kinase (EC 2.7.1.130). Genes: lpxK (SAMN05216490_3418, A0A1H2A7Z9)
  a lipid A disaccharide + ATP = a lipid IVA + ADP + H(+) [RHEA:67840]
